UDP-alpha-D-xylose biosynthesis in Asticcacaulis excentricus CB 48

Class: Nucleotide-sugar biosynthesis. Proteins placed by automatic annotation (unreviewed entries).

Other members. Genes: Astex_0243 (E8RP97)
